Organism: Frigoribacterium NBH87, genome GCF_014217665.1 (Actinomycetota); 1 of 15 orthologous groups of one pathway present.

- NuoL, Membrane H+-translocase/NADH:ubiquinone oxidoreductase subunit 5 (chain L)/Multisubunit Na+/H+ antiporter, MnhA subunit (COG1009; EC 7.1.1.2): F1C15_RS14440 (WP_185232004.1, 988 aa)
Not found in this genome: NuoB (COG0377), NuoD (COG0649), NuoK (COG0713), NuoA (COG0838), NuoJ (COG0839), NuoC (COG0852), NuoH (COG1005), NuoN (COG1007), NuoM (COG1008), NuoG (COG1034), NuoI (COG1143), NuoF (COG1894), NuoE (COG1905), NDUFA12 (COG3761)

Pathway or system: NADH dehydrogenase.
